Glycerophospholipid metabolism in Staphylococcus saccharolyticus

Class: Membrane lipid metabolism. Proteins placed by automatic annotation (unreviewed entries).

Member: glycerol-3-phosphate dehydrogenase [NAD(P)(+)] (EC 1.1.1.94); glycerol-3-phosphate dehydrogenase (NAD(+)) (EC 1.1.1.8). Genes: gpsA (NCTC11807_01557, A0A380H3M0)
  sn-glycerol 3-phosphate + NAD(+) = dihydroxyacetone phosphate + NADH + H(+) [RHEA:11092]
  sn-glycerol 3-phosphate + NADP(+) = dihydroxyacetone phosphate + NADPH + H(+) [RHEA:11096]
Member: heptaprenylglyceryl phosphate synthase (EC 2.5.1.n9). Genes: pcrB (NCTC11807_01102, A0A380H3M3)
  sn-glycerol 1-phosphate + all-trans-heptaprenyl diphosphate = 3-heptaprenyl-sn-glycero-1-phosphate + diphosphate [RHEA:33495]
